Organism: Vitis vinifera. PlantSEED functional roles with their genes and reactions; genes were assigned by protein similarity to curated Arabidopsis enzymes.

Phenylalanine ammonia-lyase (EC 4.3.1.24)
  genes: GSVIVT01015123001, GSVIVT01025214001, GSVIVT01016257001, GSVIVT01024295001, GSVIVT01015138001, GSVIVT01015124001, GSVIVT01006148001, GSVIVT01024306001, GSVIVT01024305001, GSVIVT01024292001, GSVIVT01024293001, GSVIVT01024315001, GSVIVT01024299001, GSVIVT01024294001, GSVIVT01024303001, GSVIVT01015140001, GSVIVT01025703001
  L-Phenylalanine <=> NH3 + (E)-Cinnamate
  L-Tyrosine => NH3 + 4-Coumarate
Trans-cinnamate 4-monooxygenase (EC 1.14.13.11)
  genes: GSVIVT01035166001, GSVIVT01032256001, GSVIVT01024554001
  NADPH + O2 + H+ + (E)-Cinnamate => H2O + NADP + 4-Coumarate
Ferulate-5-hydroxylase (EC 1.14.13.-)
  genes: GSVIVT01018832001, GSVIVT01024193001, GSVIVT01024186001
  NADPH + O2 + H+ + Ferulaldehyde => H2O + NADP + 5-Hydroxyconiferaldehyde
  NADPH + O2 + H+ + Ferulate => H2O + NADP + 5-Hydroxyferulate

PlantSEED subsystem: Phenylpropanoids general biosynthesis.
Class: Cell wall
MetaCyc pathways covered: ferulate and sinapate biosynthesis; trans-cinnamoyl-CoA biosynthesis; phenylpropanoid biosynthesis, initial reactions